Organism: Amborella trichopoda. Proteins placed by automatic annotation (unreviewed entries).

Member: prostaglandin-E synthase (EC 5.3.99.3). Genes: AMTR_s00152p00063980 (W1PL43), AMTR_s00025p00235380 (W1PXM0)
  prostaglandin H2 = prostaglandin E2 [RHEA:12893]
  prostaglandin H2 = (12S)-hydroxy-(5Z,8E,10E)-heptadecatrienoate + malonaldehyde [RHEA:48644]

Pathway: prostaglandin biosynthesis (lipid metabolism) in Amborella trichopoda.
